Cell wall organisation > pectin > rhamnogalacturonan I > modification and degradation > beta-galactosidase (BGAL)
Ceratophyllum demersum, MapMan bin assignment (PLAZA 5.0)

Identifier: 21.3.2.2.3
Parent bin: Cell wall organisation > pectin > rhamnogalacturonan I > modification and degradation

Genes assigned to this bin (4):
CDE04G1011, CDE02G0591, CDE05G1132, CDE06G1291
